Organism: Parasphingopyxis marina. Proteins placed by automatic annotation (unreviewed entries).

Sub-pathway: XMP from IMP
Step 1 of 1: IMP dehydrogenase (EC 1.1.1.205). Genes: guaB (H6P80_09715, A0A842HV60)
  IMP + NAD(+) + H2O = XMP + NADH + H(+) [RHEA:11708]

Pathway: XMP biosynthesis via de novo pathway (purine metabolism) in Parasphingopyxis marina.
